# Valine, leucine and isoleucine biosynthesis - Companilactobacillus futsaii
KEGG pathway lft00290
Organism: Companilactobacillus futsaii (Prokaryotes > Bacteria > Bacilli > Companilactobacillus)
Genes are placed on KEGG's reference pathway by orthology. The organism may not use every step.
Class: Metabolism > Amino acid metabolism

## Reactions
Pyruvate => (S)-2-Acetolactate. (S)-2-Acetolactate + CO2 <=> 2 Pyruvate (R00226, EC 2.2.1.6). Catalysed by acetolactate synthase I/II/III large subunit: alsS (FG051_02055).
3-Methyl-2-oxobutanoic acid => L-Valine. L-Valine + 2-Oxoglutarate <=> 3-Methyl-2-oxobutanoic acid + L-Glutamate (R01214, EC 2.6.1.42). Catalysed by branched-chain amino acid aminotransferase: FG051_02985.
2-Oxobutanoate => (S)-2-Aceto-2-hydroxybutanoate. Pyruvate + 2-Oxobutanoate <=> (S)-2-Aceto-2-hydroxybutanoate + CO2 (R08648, EC 2.2.1.6). Catalysed by acetolactate synthase I/II/III large subunit: alsS.
(S)-3-Methyl-2-oxopentanoic acid => L-Isoleucine. L-Isoleucine + 2-Oxoglutarate <=> (S)-3-Methyl-2-oxopentanoic acid + L-Glutamate (R02199, EC 2.6.1.42). Catalysed by branched-chain amino acid aminotransferase: FG051_02985.
L-Threonine => 2-Oxobutanoate. L-Threonine <=> 2-Oxobutanoate + Ammonia (R00996, EC 4.3.1.19). Catalysed by threonine dehydratase: tdcB (FG051_01340).
L-Leucine <=> 4-Methyl-2-oxopentanoate. L-Leucine + 2-Oxoglutarate <=> 4-Methyl-2-oxopentanoate + L-Glutamate (R01090, EC 2.6.1.42). Catalysed by branched-chain amino acid aminotransferase: FG051_02985.
